Nucleotides in Acinetobacter marinus ANC 3699
Subsystem of EMBL GEMs Acinetobacter marinus ANC 3699, a genome-scale metabolic model of Acinetobacter marinus ANC 3699. It holds 3 reactions and 3 genes.
The model file names no subsystems; reactions are grouped by the subsystem or pathway that their identifiers have in BiGG, VMH, KEGG or MetaCyc, so a group may be only a fragment of its pathway.

1. Adenylate kinase (CPK1)
   CMP + CTP <-> 2 CDP  (cytosol)
   Genes: WP_092616121.1

2. Adenylate kinase (CYTK2_1)
   CTP + DCMP <-> CDP + DCDP  (cytosol)
   Genes: WP_092616121.1

3. Sulfate adenylyltransferase (SADT), EC 2.7.7.4
   ATP + H+ + Sulfate -> Adenosine 5'-phosphosulfate + Diphosphate  (cytosol)
   Genes: WP_092615491.1 and WP_092615494.1